Biosynthesis of various antibiotics - Chitinirhabdus sediminis
KEGG pathway cses00998
Organism: Chitinirhabdus sediminis (Prokaryotes > Bacteria > Betaproteobacteria > Chitinirhabdus)
Genes are placed on KEGG's reference pathway by orthology. The organism may not use every step.
Only part of this genome's gene assignments is listed here.
Class: Metabolism > Biosynthesis of other secondary metabolites

Reactions
- Anthraniloyl-CoA => 2-Methylquinolin-4-ol. Anthraniloyl-CoA + 2 Malonyl-CoA <=> 2-Methylquinolin-4-ol + 3 CO2 + 3 CoA (R12049, EC 2.3.1.-). Catalysed by acyl carrier protein: acpP (ACTSKR_04660).
